Organism: Chloropsis hardwickii. Proteins placed by automatic annotation (unreviewed entries).

Sub-pathway: 5-phospho-alpha-D-ribose 1-diphosphate from D-ribose 5-phosphate (route I)
Step 1 of 1: ribose-phosphate diphosphokinase (EC 2.7.6.1). Genes: Prps2 (CHLHAR_R08922, A0A850UFC2), Prs2 (CHLHAR_R15546, A0A850UW90)
  D-ribose 5-phosphate + ATP = 5-phospho-alpha-D-ribose 1-diphosphate + AMP + H(+) [RHEA:15609]

Pathway: 5-phospho-alpha-D-ribose 1-diphosphate biosynthesis (metabolic intermediate biosynthesis) in Chloropsis hardwickii.
